Glycine, serine, alanine, and threonine metabolism in Bacteroides faecis ERR2221133
Subsystem of AGORA2 Bacteroides faecis ERR2221133, a genome-scale metabolic model of Bacteroides faecis ERR2221133, version 2.01. It holds 15 reactions and 17 genes.

1. aspartate kinase, irreversible (ASPKi)
   L-aspartate + ATP -> 4-Phospho-L-aspartate + ADP  (cytosol)
   Genes: ERR2221133.contigs.RAST.CDS.1647 or ERR2221133.contigs.RAST.CDS.1754 or ERR2221133.contigs.RAST.CDS.899

2. aspartate-semialdehyde dehydrogenase (ASAD), EC 1.2.1.11
   L-Aspartate 4-semialdehyde + Nicotinamide adenine dinucleotide phosphate + hydrogenphosphate <-> 4-Phospho-L-aspartate + proton + Nicotinamide adenine dinucleotide phosphate - reduced  (cytosol)
   Genes: ERR2221133.contigs.RAST.CDS.2983

3. homoserine dehydrogenase (NADH) (HSDx), EC 1.1.1.3
   L-homoserine + Nicotinamide adenine dinucleotide <-> L-Aspartate 4-semialdehyde + proton + Nicotinamide adenine dinucleotide - reduced  (cytosol)
   Genes: ERR2221133.contigs.RAST.CDS.899

4. homoserine dehydrogenase (NADPH) (HSDy), EC 1.1.1.3
   L-homoserine + Nicotinamide adenine dinucleotide phosphate <-> L-Aspartate 4-semialdehyde + proton + Nicotinamide adenine dinucleotide phosphate - reduced  (cytosol)
   Genes: ERR2221133.contigs.RAST.CDS.899

5. 3-Phospho-D-glycerateNAD+ 2-oxidoreductase (PGCDr), EC 1.1.1.95
   3-Phospho-D-glycerate + Nicotinamide adenine dinucleotide <-> 3-phosphonatooxypyruvate(3-) + proton + Nicotinamide adenine dinucleotide - reduced  (cytosol)
   Genes: ERR2221133.contigs.RAST.CDS.2416 or ERR2221133.contigs.RAST.CDS.2293

6. Phosphoserine Transaminase (PSERT), EC 2.6.1.52
   3-phosphonatooxypyruvate(3-) + L-glutamate -> 2-Oxoglutarate + O-Phospho-L-serine  (cytosol)
   Genes: ERR2221133.contigs.RAST.CDS.2417

7. Phosphoserine Phosphatase (L-Serine) (PSP_L), EC 3.1.3.3
   Water + O-Phospho-L-serine -> hydrogenphosphate + L-serine  (cytosol)
   Genes: ERR2221133.contigs.RAST.CDS.3801

8. Glycine Hydroxymethyltransferase, Reversible (GHMT2r), EC 2.1.2.1
   L-serine + 5,6,7,8-Tetrahydrofolate <-> Glycine + Water + 5,10-Methylenetetrahydrofolate  (cytosol)
   Genes: ERR2221133.contigs.RAST.CDS.3606

9. glycine-cleavage complex (GCCa), EC 1.4.4.2
   Glycine + proton + Lipoylprotein -> S-Aminomethyldihydrolipoylprotein + Carbon dioxide  (cytosol)
   Genes: ERR2221133.contigs.RAST.CDS.2410

10. glycine cleavage complex (GCCb), EC 2.1.2.10
   S-Aminomethyldihydrolipoylprotein + 5,6,7,8-Tetrahydrofolate -> Dihydrolipolprotein + 5,10-Methylenetetrahydrofolate + Ammonium  (cytosol)
   Genes: ERR2221133.contigs.RAST.CDS.1797 and ERR2221133.contigs.RAST.CDS.3129

11. glycine-cleavage complex (GCCc), EC 1.8.1.4
   Dihydrolipolprotein + Nicotinamide adenine dinucleotide -> proton + Lipoylprotein + Nicotinamide adenine dinucleotide - reduced  (cytosol)
   Genes: ERR2221133.contigs.RAST.CDS.3002 or (ERR2221133.contigs.RAST.CDS.2410 and ERR2221133.contigs.RAST.CDS.1797) or (unknown gene and ERR2221133.contigs.RAST.CDS.1797 and unknown gene)

12. glycine C-acetyltransferase (GLYAT), EC 2.3.1.29
   Acetyl-CoA + Glycine <-> L-2-amino-3-oxobutanoic acid + Coenzyme A  (cytosol)
   Genes: ERR2221133.contigs.RAST.CDS.1641

13. Threonine Aldolase (THRAr), EC 4.1.2.5
   L-threonine <-> Acetaldehyde + Glycine  (cytosol)
   Genes: ERR2221133.contigs.RAST.CDS.4738

14. Threonine Synthase (THRS), EC 4.2.3.1
   Water + O-phosphonato-L-homoserine(2-) -> hydrogenphosphate + L-threonine  (cytosol)
   Genes: ERR2221133.contigs.RAST.CDS.897

15. L-threonine dehydrogenase (THRD), EC 1.1.1.103
   Nicotinamide adenine dinucleotide + L-threonine -> L-2-amino-3-oxobutanoic acid + proton + Nicotinamide adenine dinucleotide - reduced  (cytosol)
   Genes: ERR2221133.contigs.RAST.CDS.1640